Pathway: Valine, leucine and isoleucine biosynthesis - Brachybacterium ginsengisoli
KEGG pathway bgg00290
Organism: Brachybacterium ginsengisoli (Prokaryotes > Bacteria > Actinomycetota > Brachybacterium)
Derived from the reference map by orthology, which does not show that the pathway is active here.
Class: Metabolism > Amino acid metabolism

Valine/isoleucine biosynthesis, pyruvate => valine / 2-oxobutanoate => isoleucine (module M00019, complete in this genome)
(1) Pyruvate => (S)-2-Acetolactate. (S)-2-Acetolactate + CO2 <=> 2 Pyruvate (R00226, EC 2.2.1.6). Catalysed by acetolactate synthase I/II/III large subunit: CFK41_07235; acetolactate synthase I/III small subunit: CFK41_07240.
(2) (S)-2-Acetolactate <=> 3-Hydroxy-3-methyl-2-oxobutanoic acid (R05071, EC 1.1.1.86). Catalysed by ketol-acid reductoisomerase: CFK41_07245.
(3) 3-Hydroxy-3-methyl-2-oxobutanoic acid <=> (R)-2,3-Dihydroxy-3-methylbutanoate. (R)-2,3-Dihydroxy-3-methylbutanoate + NADP+ <=> 3-Hydroxy-3-methyl-2-oxobutanoic acid + NADPH + H+ (R04440, EC 1.1.1.86). Catalysed by ketol-acid reductoisomerase: CFK41_07245.
- Alternative to steps 2-3: (S)-2-Acetolactate => (R)-2,3-Dihydroxy-3-methylbutanoate. (R)-2,3-Dihydroxy-3-methylbutanoate + NADP+ <=> (S)-2-Acetolactate + NADPH + H+ (R04439, EC 1.1.1.86). Catalysed by ketol-acid reductoisomerase: CFK41_07245.
(4) (R)-2,3-Dihydroxy-3-methylbutanoate => 3-Methyl-2-oxobutanoic acid. (R)-2,3-Dihydroxy-3-methylbutanoate <=> 3-Methyl-2-oxobutanoic acid + H2O (R04441, EC 4.2.1.9). Catalysed by dihydroxy-acid dehydratase: CFK41_07230, ilvD (CFK41_10950).
(5) 3-Methyl-2-oxobutanoic acid => L-Valine. L-Valine + 2-Oxoglutarate <=> 3-Methyl-2-oxobutanoic acid + L-Glutamate (R01214, EC 2.6.1.42). Catalysed by branched-chain amino acid aminotransferase: CFK41_07260.
(6) New starting compound: 2-Oxobutanoate => (S)-2-Aceto-2-hydroxybutanoate. Pyruvate + 2-Oxobutanoate <=> (S)-2-Aceto-2-hydroxybutanoate + CO2 (R08648, EC 2.2.1.6). Catalysed by acetolactate synthase I/II/III large subunit: CFK41_07235; acetolactate synthase I/III small subunit: CFK41_07240.
(7) (S)-2-Aceto-2-hydroxybutanoate <=> (R)-3-Hydroxy-3-methyl-2-oxopentanoate (R05069, EC 1.1.1.86). Catalysed by ketol-acid reductoisomerase: CFK41_07245.
(8) (R)-3-Hydroxy-3-methyl-2-oxopentanoate <=> (R)-2,3-Dihydroxy-3-methylpentanoate. (R)-2,3-Dihydroxy-3-methylpentanoate + NADP+ <=> (R)-3-Hydroxy-3-methyl-2-oxopentanoate + NADPH + H+ (R05068, EC 1.1.1.86). Catalysed by ketol-acid reductoisomerase: CFK41_07245.
(9) (R)-2,3-Dihydroxy-3-methylpentanoate => (S)-3-Methyl-2-oxopentanoic acid. (R)-2,3-Dihydroxy-3-methylpentanoate <=> (S)-3-Methyl-2-oxopentanoic acid + H2O (R05070, EC 4.2.1.9). Catalysed by dihydroxy-acid dehydratase: CFK41_07230, ilvD.
(10) (S)-3-Methyl-2-oxopentanoic acid => L-Isoleucine. L-Isoleucine + 2-Oxoglutarate <=> (S)-3-Methyl-2-oxopentanoic acid + L-Glutamate (R02199, EC 2.6.1.42). Catalysed by branched-chain amino acid aminotransferase: CFK41_07260.

Leucine biosynthesis, 2-oxoisovalerate => 2-oxoisocaproate (module M00432, complete in this genome)
(1) 3-Methyl-2-oxobutanoic acid + Acetyl-CoA => alpha-Isopropylmalate. alpha-Isopropylmalate + CoA <=> Acetyl-CoA + 3-Methyl-2-oxobutanoic acid + H2O (R01213, EC 2.3.3.13). Catalysed by 2-isopropylmalate synthase: CFK41_07265, leuA (CFK41_08200).
(2) alpha-Isopropylmalate <=> (2R,3S)-3-Isopropylmalate. alpha-Isopropylmalate <=> 2-Isopropylmaleate + H2O (R03968, EC 4.2.1.33). Catalysed by 3-isopropylmalate/(R)-2-methylmalate dehydratase large subunit: leuC (CFK41_07355); 3-isopropylmalate/(R)-2-methylmalate dehydratase small subunit: leuD (CFK41_07360). Then: (2R,3S)-3-Isopropylmalate <=> 2-Isopropylmaleate + H2O (R04001, EC 4.2.1.33). Catalysed by 3-isopropylmalate/(R)-2-methylmalate dehydratase large subunit: leuC; 3-isopropylmalate/(R)-2-methylmalate dehydratase small subunit: leuD.
(3) (2R,3S)-3-Isopropylmalate => 4-Methyl-2-oxopentanoate. (2R,3S)-3-Isopropylmalate + NAD+ <=> (2S)-2-Isopropyl-3-oxosuccinate + NADH + H+ (R04426, EC 1.1.1.85). Catalysed by 3-isopropylmalate dehydrogenase: CFK41_07255. Then: 4-Methyl-2-oxopentanoate + CO2 <=> (2S)-2-Isopropyl-3-oxosuccinate (R01652). Non-enzymatic.

Isoleucine biosynthesis, pyruvate => 2-oxobutanoate (module M00535, partly present)
(1) Pyruvate => (R)-2-Methylmalate. Reaction R07399. No gene is listed for this step.
(2) (R)-2-Methylmalate => 2-Methylmaleate. (R)-2-Methylmalate <=> 2-Methylmaleate + H2O (R03896, EC 4.2.1.35). Catalysed by 3-isopropylmalate/(R)-2-methylmalate dehydratase large subunit: leuC; 3-isopropylmalate/(R)-2-methylmalate dehydratase small subunit: leuD.
(3) 2-Methylmaleate => D-erythro-3-Methylmalate. 2-Methylmaleate + H2O <=> D-erythro-3-Methylmalate (R03898, EC 4.2.1.35). Catalysed by 3-isopropylmalate/(R)-2-methylmalate dehydratase large subunit: leuC; 3-isopropylmalate/(R)-2-methylmalate dehydratase small subunit: leuD.
(4) D-erythro-3-Methylmalate => 2-Oxobutanoate. 2-Oxobutanoate + CO2 + NADH + H+ <=> D-erythro-3-Methylmalate + NAD+ (R00994, EC 1.1.1.85). Catalysed by 3-isopropylmalate dehydrogenase: CFK41_07255.

Further reactions
- L-Threonine => 2-Oxobutanoate. L-Threonine <=> 2-Oxobutanoate + Ammonia (R00996, EC 4.3.1.19). Catalysed by threonine dehydratase: CFK41_12315.
- 3-Methyl-2-oxobutanoic acid <=> L-Valine. L-Valine + Pyruvate <=> 3-Methyl-2-oxobutanoic acid + L-Alanine (R01215, EC 2.6.1.66). Catalysed by alanine-synthesizing transaminase: CFK41_13190.
- L-Leucine <=> 4-Methyl-2-oxopentanoate. L-Leucine + 2-Oxoglutarate <=> 4-Methyl-2-oxopentanoate + L-Glutamate (R01090, EC 2.6.1.42). Catalysed by branched-chain amino acid aminotransferase: CFK41_07260.

Modules complete in this genome
- Valine/isoleucine biosynthesis, pyruvate => valine / 2-oxobutanoate => isoleucine (M00019)
- Isoleucine biosynthesis, threonine => 2-oxobutanoate => isoleucine (M00570)
- Leucine biosynthesis, 2-oxoisovalerate => 2-oxoisocaproate (M00432)
